Protein export - Actinacidiphila bryophytorum
KEGG pathway abry03060
Organism: Actinacidiphila bryophytorum (Prokaryotes > Bacteria > Actinomycetota > Actinacidiphila)
Projected from a reference pathway through KEGG orthologs, so not all of it need apply to this organism.
Class: Genetic Information Processing > Folding, sorting and degradation

The protein export is the active transport of proteins from the cytoplasm to the exterior of the cell, or to the periplasmic compartment in Gram-negative bacteria. The sec dependent pathway is the general protein export system that transports newly synthesized proteins into or across the cell membrane. The translocation channel is formed from a conserved trimeric membrane protein complex, called the Sec61/SecY complex. The twin-arginine translocation (Tat) pathway is another protein transport system that transports folded proteins in bacteria, archaea, and chloroplasts. Many Tat systems comprise three functionally different membrane proteins, TatA, TatB, and TatC, but TatA and TatE seem to have overlapping functions, with TatA having by far the more important role.

## Genes
  secY (NYE86_31315): preprotein translocase subunit SecY [K03076]
  secE (NYE86_31610): preprotein translocase subunit SecE [K03073]
  secG (NYE86_09965): preprotein translocase subunit SecG [K03075]
  secD (NYE86_12245): protein translocase subunit SecD [K03072]
  secF (NYE86_12250): protein translocase subunit SecF [K03074]
  yajC (NYE86_12240): preprotein translocase subunit YajC [K03210]
  yidC (NYE86_36005): membrane protein insertase YidC [K03217]
  secA (NYE86_05225): preprotein translocase subunit SecA [K03070; EC 7.4.2.8]
  ffh (NYE86_26885): signal recognition particle protein [K03106; EC 3.6.5.4]
  ffs (NYE86_35000): signal recognition particle sRNA small type [K01983]
  ftsY (NYE86_26915): signal recognition particle-docking protein FtsY [K03110]
  tatA (NYE86_03135): Sec-independent protein translocase subunit TatA [K03116]
  tatA (NYE86_11585): Sec-independent protein translocase subunit TatA [K03116]
  NYE86_29380: sec-independent translocase [K03117]
  tatC (NYE86_11590): twin-arginine translocase subunit TatC [K03118]
  lepB (NYE86_26815): signal peptidase I [K03100; EC 3.4.21.89]
  lepB (NYE86_26820): signal peptidase I [K03100; EC 3.4.21.89]
  lepB (NYE86_26825): signal peptidase I [K03100; EC 3.4.21.89]
  lepB (NYE86_26830): signal peptidase I [K03100; EC 3.4.21.89]
  lspA (NYE86_09530): signal peptidase II [K03101; EC 3.4.23.36]
